A pathway in Equus caballus.

How the pathway is wired (the order is not curated; it follows the arrows of the diagram):
1. Glucose is linked to Glucose (inhibited by 2-Deoxy-D-glucose; stimulated by SLC2A1)
2. Glucose => Glucose-6P
3. Glucose-6P + NADP => PGLS + NADPH (catalysed by G6PD)
4. Glucose-6P => Fructose 6P (dashed line)
5. Fructose 6P => Fructose 1,6-bisphosphate (catalysed by PFKFB2)
6. Fructose 1,6-bisphosphate => P-enolpyruvate (dashed line)
7. P-enolpyruvate => Pyruvate (catalysed by (PKM, PKLR))
8. Pyruvate is linked to Pyruvate
9. Pyruvate => Acetyl-CoA (catalysed by PDHA1:DLAT:DLD complex)
10. Acetyl-CoA -> Citric acid
11. Citric acid -> Isocitric acid
12. Isocitric acid -> alpha-Ketoglutaric acid
13. alpha-Ketoglutaric acid -> succinyl-CoA
14. succinyl-CoA -> Succinate
15. Succinate -> Fumarate
16. Fumarate -> Malate
17. Malate -> Oxaloacetate
18. Oxaloacetate -> Acetyl-CoA
19. (BRAF, RAF1, ARAF) -> (MAP2K1, MAP2K2)
20. (BRAF, RAF1, ARAF) -| MITF
21. (MAP2K1, MAP2K2) -> (MAPK1, MAPK3)
22. (MAPK1, MAPK3) -> (RPS6KA3, RPS6KA2, RPS6KA1)
23. (RPS6KA3, RPS6KA2, RPS6KA1) -> PFKFB2
24. MITF -> PPARGC1A
25. (AZD8055, AZD2014) -| MTOR:RPTOR:MLST8 complex
26. MTOR:RPTOR:MLST8 complex -> PPARGC1A
27. (SR-18292, XCT790) -| PPARGC1A
28. 2-AAPA -| GSR
29. MTyr-OANPs -> L-Tyrosine
30. L-Tyrosine => L-DOPA
31. L-DOPA => Indole-5,6-quinone
32. Indole-5,6-quinone -| (PKM, PKLR)
33. (DET, DETD-35) catalyses GPX4
34. L-OOH => L-OH (catalysed by GPX4)
35. AZD3965 -| SLC16A1
36. DCA -| PDK
37. PDK -> PDHA1:DLAT:DLD complex
38. NAM => NMN (catalysed by NAMPT)
39. NAM => NAD
40. NMN => NAD
41. Etomoxir -| CPT1A
42. (FK866, GMKX1778) -| NAMPT
43. Acetate => Acetyl-CoA (catalysed by ACSS1)
44. FA-CoA => Acetyl-CoA (catalysed by CPT1A)
45. Gamitrinib -| TRAP1
46. Glutamine is linked to Glutamine (stimulated by SLC1A5)
47. Glutamine => Glutamate (catalysed by GLS)
48. Glutamate => alpha-Ketoglutaric acid
49. (BPTES, CB-839, L-DON) -| GLS
50. (OPi, Phenformin) -| [Electron transport chain: OXPHOS system in mitochondria]
51. Glutathione => GSSG (catalysed by GPX4)
52. GSSG + NADPH => Glutathione + NADP (catalysed by GSR)
53. Lactate <=> Pyruvate (catalysed by (LDHA, LDHB))
54. Lactate is linked to Lactate (stimulated by SLC16A3)
55. Lactate is linked to Lactate (stimulated by SLC16A1)

Members (36): GLS, MAPK1, RPS6KA3, TRAP1, ACSS1, SLC1A5, RPS6KA2, PGLS, GSR, NAMPT, SLC16A1, CPT1A, SLC16A3, PKM, LDHA, SLC2A1, LDHB, PFKFB2, PKLR, G6PD, GPX4, PDHA1, DLAT, DLD, RPS6KA1, MAPK3, BRAF, RAF1, ARAF, MITF, MAP2K1, MAP2K2, PPARGC1A, MTOR, RPTOR, MLST8

Compounds: OPi, FK866, SR-18292, L-Tyrosine, DET, NMN, 2-AAPA, DCA, BPTES, AZD8055, GSSG, XCT790, Glutathione, L-OH, Citric acid, Etomoxir, Acetate, Indole-5,6-quinone, Glucose, AZD2014, NADPH, FA-CoA, NAM, 2-Deoxy-D-glucose, Gamitrinib, L-DOPA, AZD3965, MTyr-OANPs, Pyruvate, Lactate, P-enolpyruvate, Fructose 6P, Acetyl-CoA, Glucose-6P, Isocitric acid, alpha-Ketoglutaric acid, succinyl-CoA, Succinate, Fumarate, Malate, Oxaloacetate, Glutamate, Glutamine, CB-839, L-DON, Fructose 1,6-bisphosphate, NADP, DETD-35, L-OOH, GMKX1778, NAD, Phenformin

Pathway name: Inhibitors of metabolism in melanoma therapy
Organism: Equus caballus. WikiPathways WP5609.
This pathway was inferred from Homo sapiens pathway WP5609.gpml (WP5609_r142302) with a 97.0% conversion rate.
Classified as: gluconeogenesis pathway; citric acid cycle pathway; glycolysis/gluconeogenesis pathway; melanoma pathway; glycolysis pathway; altered metabolic pathway

Key metabolic pathways in melanoma, glycolytic pathway, TCA cycle, glutamine metabolism, and oxidative phosphorylation, with potential therapeutic targets and inhibitors. Inhibitors targeting critical metabolic nodes are outlined in teal. 

This pathway is based on Figure 1 in Shen et al.

Linked pathways: Electron transport chain: OXPHOS system in mitochondria; TCA cycle
Notes on components:
- TRAP1: Mitochondrial Hsp90
- Glucose-6P: Glucose-6-Phosphate (2-)
Literature for components:
- FK866: PMID 29309612
- DET: PMID 35231572
- 2-AAPA: PMID 30086340
- ACSS1: PMID 39579354
- DCA: PMID 31375515
- BPTES: PMID 26699902
- AZD8055: PMID 25297634
- XCT790: PMID 37758066
- Etomoxir: PMID 37419033
- 2-Deoxy-D-glucose: PMID 25218591, 39536973
- Gamitrinib: PMID 27043285
- MTyr-OANPs: PMID 38862714
- Glutamine: PMID 32620791
- CB-839: PMID 34862480
- L-DON: PMID 26139106
- RPS6KA1: PMID 29440170
- BRAF: PMID 23477830
References:
- Zhang D et al. (2014) 2-Deoxy-D-glucose targeting of glucose metabolism in cancer cells as a potential therapy. Cancer Lett. PMID 25218591
- Shin S et al. (2023) Fatty acid oxidation supports melanoma cell migration through autophagy regulation. Biochem Biophys Res Commun. PMID 37419033
- Ishak Gabra MB et al. (2020) Dietary glutamine supplementation suppresses epigenetically-activated oncogenic pathways to inhibit melanoma tumour growth. Nat Commun. PMID 32620791
- Zhang G et al. (2016) Targeting mitochondrial biogenesis to overcome drug resistance to MAPK inhibitors. J Clin Invest. PMID 27043285
- Fontana F et al. (2024) PGC1-α-driven mitochondrial biogenesis contributes to a cancer stem cell phenotype in melanoma. Biochim Biophys Acta Mol Basis Dis. PMID 37758066
- Chang MT et al. (2022) Phyto-sesquiterpene lactones DET and DETD-35 induce ferroptosis in vemurafenib sensitive and resistant melanoma via GPX4 inhibition and metabolic reprogramming. Pharmacol Res. PMID 35231572
- Hernandez-Davies JE et al. (2015) Vemurafenib resistance reprograms melanoma cells towards glutamine dependence. J Transl Med. PMID 26139106
- Shen D et al. (2025) Metabolic reprogramming in melanoma therapy. Cell Death Discov. PMID 40617808
- Rodrigues MF et al. (2016) Enhanced OXPHOS, glutaminolysis and β-oxidation constitute the metastatic phenotype of melanoma cells. Biochem J. PMID 26699902
- Haq R et al. (2013) Oncogenic BRAF regulates oxidative metabolism via PGC1α and MITF. Cancer Cell. PMID 23477830
- Houles T et al. (2018) RSK Regulates PFK-2 Activity to Promote Metabolic Rewiring in Melanoma. Cancer Res. PMID 29440170
- Chen Y et al. (2024) Nutrient-delivery and metabolism reactivation therapy for melanoma. Nat Nanotechnol. PMID 38862714
- Jeong DI et al. (2025) Cellulose nanocrystal-annealed hydrogel system for local chemo-metabolic therapy of melanoma. J Control Release. PMID 39536973
- Aloia A et al. (2019) A Fatty Acid Oxidation-dependent Metabolic Shift Regulates the Adaptation of BRAF-mutated Melanoma to MAPK Inhibitors. Clin Cancer Res. PMID 31375515
- Hlavaty SI et al. (2024) ACSS1-dependent acetate utilization rewires mitochondrial metabolism to support AML and melanoma tumor growth and metastasis. Cell Rep. PMID 39579354
- Gopal YN et al. (2014) Inhibition of mTORC1/2 overcomes resistance to MAPK pathway inhibitors mediated by PGC1α and oxidative phosphorylation in melanoma. Cancer Res. PMID 25297634
- Li X et al. (2018) Glutathione reductase-mediated thiol oxidative stress suppresses metastasis of murine melanoma cells. Free Radic Biol Med. PMID 30086340
- Stine ZE et al. (2022) Targeting cancer metabolism in the era of precision oncology. Nat Rev Drug Discov. PMID 34862480
- Audrito V et al. (2018) Nicotinamide Phosphoribosyltransferase (NAMPT) as a Therapeutic Target in BRAF-Mutated Metastatic Melanoma. J Natl Cancer Inst. PMID 29309612